Path2Models BMID000000141186: Biosynthesis of ansamycins
Organism: Listeria innocua serovar 6a (strain CLIP 11262)
1 reaction and 1 gene.
The model assigns no subsystems; reactions are grouped by the KEGG pathway of their KEGG reaction, so a group may be only a fragment of its pathway. Arrows are two-way because the pipeline did not curate directions.

1. sedoheptulose-7-phosphate:D-glyceraldehyde-3-phosphate glycolaldehydetransferase (MNXR60191_i), EC 2.2.1.-, 2.2.1.1
   sedoheptulose 7-phosphate(2-) + 1-deoxy-1-imino-D-erythrose 4-phosphate <-> 3-amino-3-deoxy-D-fructose 6-phosphate + D-ribose 5-phosphate  (intracellular)
   Genes: tkt or tkt or tkt
   KEGG R06590